Organism: Alkalihalophilus marmarensis DSM 21297. Proteins placed by automatic annotation (unreviewed entries).

Sub-pathway: IMP from hypoxanthine
Step 1 of 1: hypoxanthine phosphoribosyltransferase (EC 2.4.2.8). Genes: A33I_00340 (U6SSD0)
  GMP + diphosphate = guanine + 5-phospho-alpha-D-ribose 1-diphosphate [RHEA:25424]
  IMP + diphosphate = hypoxanthine + 5-phospho-alpha-D-ribose 1-diphosphate [RHEA:17973]

Pathway: IMP biosynthesis via salvage pathway (purine metabolism) in Alkalihalophilus marmarensis DSM 21297.
